Organism: Streptomyces olivoverticillatus. Proteins placed by automatic annotation (unreviewed entries).

Sub-pathway: isocitrate from oxaloacetate
Step 1 of 2: citrate synthase (unknown stereospecificity) (EC 2.3.3.16); citrate (Si)-synthase (EC 2.3.3.1). Genes: FHS39_001288 (A0A7W7PJM1), FHS39_004869 (A0A7W7PPF4)
  oxaloacetate + acetyl-CoA + H2O = citrate + CoA + H(+) [RHEA:16845]
Step 2 of 2: aconitate hydratase (EC 4.2.1.3). Genes: FHS39_004687 (A0A7W7PNJ8)
  citrate = D-threo-isocitrate [RHEA:10336]

Sub-pathway: succinyl-CoA from 2-oxoglutarate (dehydrogenase route)
Step 1 of 1: dihydrolipoyllysine-residue succinyltransferase (EC 2.3.1.61); oxoglutarate dehydrogenase (succinyl-transferring) (EC 1.2.4.2); 2-hydroxy-3-oxoadipate synthase (EC 2.2.1.5); 2-oxoglutarate decarboxylase (EC 4.1.1.71). Genes: FHS39_000328 (A0A7W7LKF9)
  N(6)-[(R)-dihydrolipoyl]-L-lysyl-[protein] + succinyl-CoA = N(6)-[(R)-S(8)-succinyldihydrolipoyl]-L-lysyl-[protein] + CoA [RHEA:15213]
  N(6)-[(R)-lipoyl]-L-lysyl-[protein] + 2-oxoglutarate + H(+) = N(6)-[(R)-S(8)-succinyldihydrolipoyl]-L-lysyl-[protein] + CO2 [RHEA:12188]
  glyoxylate + 2-oxoglutarate + H(+) = 2-hydroxy-3-oxoadipate + CO2 [RHEA:14341]
  2-oxoglutarate + H(+) = succinate semialdehyde + CO2 [RHEA:10524]

Sub-pathway: succinate from succinyl-CoA (ligase route)
Step 1 of 1: succinate--CoA ligase (ADP-forming) (EC 6.2.1.5); succinate--CoA ligase (GDP-forming) (EC 6.2.1.4). Genes: sucD (FHS39_000780, A0A7W7LK97), sucC (FHS39_000781, A0A7W7LLF8)
  succinate + ATP + CoA = succinyl-CoA + ADP + phosphate [RHEA:17661]
  GTP + succinate + CoA = succinyl-CoA + GDP + phosphate [RHEA:22120]

Sub-pathway: fumarate from succinate (eukaryal route)
Step 1 of 1: succinate dehydrogenase (EC 1.3.5.1). Genes: FHS39_000727 (A0A7W7LKY7)
  a quinone + succinate = fumarate + a quinol [RHEA:40523]

Sub-pathway: (S)-malate from fumarate
Step 1 of 1: fumarate hydratase (EC 4.2.1.2). Genes: fumC (FHS39_000545, A0A7W7PK88)
  (S)-malate = fumarate + H2O [RHEA:12460]

Not placed at a step:
Other members. Genes: FHS39_000837 (A0A7W7LKD7), FHS39_004868 (A0A7W7PMW3)

Pathway: tricarboxylic acid cycle (carbohydrate metabolism) in Streptomyces olivoverticillatus.
